Organism: Alistipes finegoldii DSM 17242, genome GCF_000265365.1 (Bacteroidota); 4 of 4 orthologous groups of one pathway present.

- SerA, Phosphoglycerate dehydrogenase (COG0111; EC 1.1.1.95): ALFI_RS09895 (WP_014775711.1, 331 aa), ALFI_RS15975 (WP_014776577.1, 307 aa)
- SerC, Phosphoserine aminotransferase (COG1932; EC 2.6.1.52): ALFI_RS15980 (WP_014776578.1, 357 aa)
- SerB, Phosphoserine phosphatase (COG0560; EC 3.1.3.3): ALFI_RS13690 (WP_014776254.1, 406 aa)
- GlyA, Glycine/serine hydroxymethyltransferase (COG0112; EC 2.1.2.1): ALFI_RS15000 (WP_014776438.1, 426 aa)

Pathway or system: Serine biosynthesis.
